Organism: Streptococcus massiliensis. Proteins placed by automatic annotation (unreviewed entries).

Sub-pathway: L-seryl-tRNA(Sec) from L-serine and tRNA(Sec)
Step 1 of 1: serine--tRNA ligase (EC 6.1.1.11). Genes: serS (NCTC13765_01173, A0A380L0F2)
  tRNA(Ser) + L-serine + ATP = L-seryl-tRNA(Ser) + AMP + diphosphate + H(+) [RHEA:12292]
  tRNA(Sec) + L-serine + ATP = L-seryl-tRNA(Sec) + AMP + diphosphate + H(+) [RHEA:42580]

Pathway: selenocysteinyl-tRNA(Sec) biosynthesis (aminoacyl-trna biosynthesis) in Streptococcus massiliensis.
